Target: Erfe
Organism: Mus musculus (translated from human by orthology)
Evidence: text mining, prediction, high-throughput screens or automatic expansion of pathway diagrams; not curated as such by hand
Identifier: Q6PGN1
Protein name: Erythroferrone

Text-mined or predicted regulation:
- Transcription factors without a cited paper, each regulates transcription of Erfe: Ctcf, Tfap2c [PAZAR, DoRothEA confidence D]